One subsystem of EMBL GEMs Mycobacterium parmense DSM 44553, a genome-scale metabolic model of Mycobacterium parmense DSM 44553: 6 reactions and 3 genes.
The model file names no subsystems; reactions are grouped by the subsystem or pathway that their identifiers have in BiGG, VMH, KEGG or MetaCyc, so a group may be only a fragment of its pathway.

1. Aldehyde dehydrogenase  propanal  NAD
   H2O + NAD+ + Propanal → 2 H+ + NADH + Propionate (n-C3:0)  (cytosol)
   Genes: WP_085271140.1

2. Aldehyde dehydrogenase  aminoacetaldehyde  NAD
   H2O + NAD+ + Aminoacetaldehyde → Glycine + H+ + NADH  (cytosol)
   Genes: WP_085271140.1

3. Aldehyde dehydrogenase  hexanal  NAD, EC 1.2.1.3, 1.2.1.36, 1.2.1.48
   H2O + NAD+ + Hexanal → 2 H+ + Hexanoate (n-C6:0) + NADH  (cytosol)
   Genes: WP_085271140.1

4. Glyoxalate carboligase, EC 4.1.1.47
   2 Glyoxylate + H+ → CO2 + 2 Hydroxy 3 oxopropanoate  (cytosol)
   Genes: WP_085267781.1

5. 2 hydroxy 3 oxopropionate reductase  NAD, EC 1.1.1, 1.1.1.60
   (R)-Glycerate + NAD+ ⇌ H+ + NADH + 2 Hydroxy 3 oxopropanoate  (cytosol)
   Genes: WP_085269914.1

6. B phosphoglucomutase, EC 5.4.2.6
   Beta D glucose 6 phosphate ⇌ Beta D Glucose 1 phosphate  (cytosol)

Subsystem: Carbohydrates and related molecules